A KEGG organism pathway
Organism: Pseudomonas paraeruginosa PA7 (Prokaryotes > Bacteria > other Gammaproteobacteria > Pseudomonas)
Derived from the reference map by orthology, which does not show that the pathway is active here.

Reactions:
Homogentisate => 4-Maleylacetoacetate. Homogentisate + Oxygen <=> 4-Maleylacetoacetate (R02519, EC 1.13.11.5). Catalysed by homogentisate 1,2-dioxygenase: hmgA (PSPA7_3280).
4-Maleylacetoacetate <=> 4-Fumarylacetoacetate (R03181, EC 5.2.1.2). Catalysed by maleylacetoacetate isomerase: maiA2 (PSPA7_2765), maiA1 (PSPA7_3282).
4-Fumarylacetoacetate => Fumarate + Acetoacetate. Acetoacetate + Fumarate <=> 4-Fumarylacetoacetate + H2O (R01364, EC 3.7.1.2). Catalysed by fumarylacetoacetase: fahA (PSPA7_3281).
Acrylamide => Acrylic acid. Acrylic acid + Ammonia <=> Acrylamide + H2O (R05551, EC 3.5.1.4). Catalysed by amidase: PSPA7_0285, PSPA7_0927, amiE (PSPA7_1764), PSPA7_4805, PSPA7_4912.
Phenylacetaldehyde => Phenylacetic acid. Phenylacetaldehyde + NAD+ + H2O <=> Phenylacetic acid + NADH + H+ (R02536, EC 1.2.1.39). Catalysed by phenylacetaldehyde dehydrogenase: PSPA7_1028.
2-Phenylacetamide => Phenylacetic acid. 2-Phenylacetamide + H2O <=> Phenylacetic acid + Ammonia (R02540, EC 3.5.1.4). Catalysed by amidase: PSPA7_0285, PSPA7_0927, amiE, PSPA7_4805, PSPA7_4912.
Phenylacetonitrile => Phenylacetic acid. Phenylacetonitrile + 2 H2O <=> Phenylacetic acid + Ammonia (R07855, EC 3.5.5.1). Catalysed by nitrilase: PSPA7_3027.

Other genes on the map:
PSPA7_0312: putative CoA transferase, subunit
PSPA7_0313: putative CoA transferase, subunit

Name of this pathway: Styrene degradation - Pseudomonas paraeruginosa PA7
KEGG pathway pap00643
Class: Metabolism > Xenobiotics biodegradation and metabolism
